# Nucleotide metabolism > pyrimidines > catabolism > pseudouridine catabolic pathway > pseudouridine monophosphate glycosylase (PUMY)

Organism: Sorghum bicolor
Source: MapMan bin assignment (PLAZA 5.0)

Genes assigned to this bin (1):
- LOC8061374 (pseudouridine-5'-phosphate glycosidase)

Identifier: 6.2.4.7.2
Parent bin: Nucleotide metabolism > pyrimidines > catabolism > pseudouridine catabolic pathway
